Wybutosine-tRNA(Phe) biosynthesis in Emiliania huxleyi CCMP1516

Class: tRNA modification. Proteins placed by automatic annotation (unreviewed entries).

Member: tRNA 4-demethylwyosine synthase (AdoMet-dependent) (EC 4.1.3.44). Genes: EMIHUDRAFT_428437 (A0A0D3I5R5), EMIHUDRAFT_426304 (A0A0D3KUK9)
  N(1)-methylguanosine(37) in tRNA(Phe) + pyruvate + S-adenosyl-L-methionine = 4-demethylwyosine(37) in tRNA(Phe) + 5'-deoxyadenosine + L-methionine + CO2 + H2O [RHEA:36347]
